Organism: Aspergillus indologenus CBS 114.80. Proteins placed by automatic annotation (unreviewed entries).

Member: D-xylose reductase (NADH) (EC 1.1.1.430); D-xylose reductase [NAD(P)H] (EC 1.1.1.307); D-xylose reductase (NADPH) (EC 1.1.1.431). Genes: BP00DRAFT_385386 (A0A2V5IJ12)
  xylitol + NAD(+) = D-xylose + NADH + H(+) [RHEA:27441]
  xylitol + NADP(+) = D-xylose + NADPH + H(+) [RHEA:27445]

Pathway: D-xylose degradation (carbohydrate metabolism) in Aspergillus indologenus CBS 114.80.
